geranyl diphosphate biosynthesis

Organism: Oryza nivara
Source: OnivaraCyc enzyme list, placed on PMN pathways by enzyme name (computationally predicted pathway/genome database)

Steps:
1. prenyl diphosphate + 3-methylbut-3-en-1-yl diphosphate => geranyl diphosphate + diphosphate (EC 2.5.1.1; GPPSYN-RXN)
   enzyme: geranyl diphosphate synthase, encoded by ONIVA08G05410, ONIVA07G18410

Genes (2): ONIVA08G05410, ONIVA07G18410

Identifier: PWY-5122
Synonyms: GPP biosynthesis
Pathway class: All-trans Polyprenyl Diphosphate Biosynthesis
Linked pathways: 3-methylbut-3-en-1-yl diphosphate -> methylerythritol phosphate pathway I
Evidence in the reference record: experimental

Summary (from the reference record of this pathway):
General Information: geranyl diphosphate (geranyl pyrophosphate, GPP) is the universal precursor of several classes of compounds, including the monoterpenes, a diverse group of compounds crucial for numerous biological roles. In plants monoterpenes are involved in defence against herbivores and pathogens, allelopathic interactions and pollination. Monoterpenes are also amongst the most important constituents of flavorings and fragrances for human consumption and can serve as therapeutic agents in human medicine (for review see [PMID 11069698]). GPP is produced by geranyl pyrophosphate synthases which catalyze the condensation of 3-methylbut-3-en-1-yl diphosphate (isopentenyl pyrophosphate, IPP) with prenyl diphosphate (dimethylallyl pyrophosphate, DMAPP) following a head-to-tail mechanism. In plants GPP is synthesized in plastids; IPP and DMAPP originate from the methylerythritol phosphate pathway I.
